Streptomyces niveus SCSIO 3406
==============================

Carbohydrate-active enzymes of this genome, by CAZy family (locus or protein name [GenBank protein]).
Taxonomy ID: 193462
Lineage: cellular organisms; Bacteria; Bacillati; Actinomycetota; Actinomycetes; Kitasatosporales; Streptomycetaceae; Streptomyces
Glycoside Hydrolases (GH) in 142 proteins; GlycosylTransferases (GT) in 60 proteins; Polysaccharide Lyases (PL) in 2 proteins; Carbohydrate Esterases (CE) in 13 proteins; Auxiliary Activitys (AA) in 5 proteins; Carbohydrate-Binding Modules (CBM) in 58 proteins

GH1 (5): BBN63_22740 [AQU68606.1]; BBN63_03730 [AQU65489.1]; BBN63_04590 [AQU65622.1]; BBN63_33420 [AQU70352.1]; BBN63_09045 [AQU66374.1]
GH2 (5): BBN63_30780 [AQU69920.1]; BBN63_03645 [AQU65475.1]; BBN63_33900 [AQU70426.1]; BBN63_33720 [AQU70399.1]; BBN63_06900 [AQU66015.1]
GH2+CBM42 (1): BBN63_02095 [AQU70584.1]
GH3 (10): BBN63_10540 [AQU66622.1]; BBN63_03785 [AQU70639.1]; BBN63_14370 [AQU67254.1]; BBN63_30665 [AQU69903.1]; BBN63_34410 [AQU70503.1]; BBN63_33520 [AQU70368.1]; BBN63_03850 [AQU65508.1]; BBN63_20215 [AQU68192.1]; BBN63_03700 [AQU65484.1]; BBN63_24390 [AQU68863.1]
GH4 (2): BBN63_23280 [AQU68683.1]; BBN63_06200 [AQU65893.1]
GH5 (1): BBN63_26235 [AQU69157.1]
GH6 (3): BBN63_03925 [AQU65520.1]; BBN63_22570 [AQU68582.1]; BBN63_09790 [AQU66494.1]
GH10+CBM13 (1): BBN63_00710 [AQU65000.1]
GH13 (8): BBN63_25305 [AQU69004.1]; BBN63_02070 [AQU65222.1]; BBN63_09630 [AQU66469.1]; BBN63_33340 [AQU70337.1]; BBN63_06445 [AQU65936.1]; BBN63_30190 [AQU69823.1]; BBN63_09625 [AQU66468.1]; BBN63_07695 [AQU66151.1]
GH13+CBM20 (1): BBN63_25315 [AQU69006.1]
GH13+CBM41+CBM41+CBM48+GH13 (1): BBN63_25320 [AQU69007.1]
GH15 (2): BBN63_27650 [AQU71282.1]; BBN63_27350 [AQU69348.1]
GH16 (2): BBN63_09675 [AQU66475.1]; BBN63_30985 [AQU71363.1]
GH16+CBM13 (1): BBN63_21340 [AQU68380.1]
GH18 (4): BBN63_02940 [AQU65362.1]; BBN63_02970 [AQU65366.1]; BBN63_29610 [AQU69731.1]; BBN63_11565 [AQU66789.1]
GH19 (1): BBN63_33300 [AQU70330.1]
GH20 (4): BBN63_22050 [AQU68495.1]; BBN63_27850 [AQU69431.1]; BBN63_12125 [AQU66879.1]; BBN63_22800 [AQU71145.1]
GH23 (1): BBN63_18275 [AQU67878.1]
GH25 (2): BBN63_05775 [AQU65822.1]; BBN63_13435 [AQU67095.1]
GH26 (2): BBN63_06890 [AQU66013.1]; BBN63_21400 [AQU71114.1]
GH27 (1): BBN63_04780 [AQU70669.1]
GH29 (1): BBN63_03135 [AQU65395.1]
GH30+CBM13 (2): BBN63_09080 [AQU66379.1]; BBN63_33465 [AQU70360.1]
GH31 (2): BBN63_29765 [AQU69757.1]; BBN63_06830 [AQU66004.1]
GH33 (1): BBN63_34045 [AQU70446.1]
GH33+CBMnc (1): BBN63_01630 [AQU65158.1]
GH35 (2): BBN63_26535 (fragment) [AQU69209.1]; BBN63_09300 [AQU66416.1]
GH36 (2): BBN63_02065 [AQU65221.1]; BBN63_04760 [AQU65652.1]
GH38 (3): BBN63_01455 [AQU65127.1]; BBN63_31230 [AQU69991.1]; BBN63_05990 [AQU65857.1]
GH39 (1): BBN63_11220 [AQU66731.1]
GH42 (2): BBN63_34115 [AQU70458.1]; BBN63_03890 [AQU65514.1]
GH43 (1): BBN63_02965 [AQU70614.1]
GH43+CBM66 (1): BBN63_17220 [AQU67723.1]
GH43+CBM91 (1): BBN63_29970 [AQU69787.1]
GH46 (3): BBN63_04660 [AQU65634.1]; BBN63_05800 [AQU65827.1]; endochitosanase (Sn1-CSN; BBN63_05810) [AQU65829.1]
GH51 (1): BBN63_33905 [AQU70427.1]
GH55 (1): BBN63_31620 [AQU71387.1]
GH64 (2): BBN63_09025 [AQU66370.1]; BBN63_08405 [AQU66271.1]
GH65 (1): BBN63_02230 [AQU65246.1]
GH75 (1): BBN63_31610 [AQU70050.1]
GH77 (1): BBN63_23325 [AQU68691.1]
GH78 (2): BBN63_00745 [AQU65007.1]; BBN63_15540 [AQU67447.1]
GH84+CBM32 (1): BBN63_23315 [AQU68689.1]
GH87 (2): BBN63_25460 [AQU69032.1]; BBN63_07085 [AQU66047.1]
GH87+CBM32 (1): BBN63_04075 [AQU65543.1]
GH89+CBM108 (1): BBN63_25350 [AQU69012.1]
GH97+CBM51 (1): BBN63_10155 [AQU66561.1]
GH99+CBM6 (1): BBN63_24330 [AQU68854.1]
GH109 (1): BBN63_30740 [AQU69914.1]
GH114 (1): BBN63_25730 [AQU69075.1]
GH130 (1): BBN63_33335 [AQU71430.1]
GH136 (1): BBN63_03845 [AQU65507.1]
GH141 (1): BBN63_00600 [AQU64983.1]
GH154 (1): BBN63_01450 [AQU65126.1]
GH158+CBM32 (1): BBN63_03765 [AQU65495.1]
GH171 (1): BBN63_34405 [AQU70502.1]
GH176 (1): BBN63_04140 [AQU65551.1]
GH178 (1): BBN63_24755 [AQU68917.1]
GH184 (2): BBN63_11045 [AQU70818.1]; BBN63_32480 [AQU70199.1]
GH193 (1): BBN63_11225 [AQU66732.1]
GH195 (1): BBN63_31220 [AQU69990.1]
GHnc (6): BBN63_20445 [AQU68227.1]; BBN63_27475 [AQU69371.1]; BBN63_10860 [AQU66672.1]; BBN63_00670 [AQU64994.1]; BBN63_26640 [AQU69228.1]; BBN63_11395 [AQU66760.1]
GHnc+CBM50 (3): BBN63_03695 [AQU65483.1]; BBN63_21160 [AQU68351.1]; BBN63_21155 [AQU68350.1]
GT1 (4): BBN63_24985 [AQU68955.1]; BBN63_06395 [AQU65928.1]; BBN63_25030 [AQU68963.1]; BBN63_01885 [AQU65192.1]
GT2 (18): BBN63_15955 [AQU67510.1]; BBN63_17470 [AQU67762.1]; BBN63_29635 [AQU69736.1]; BBN63_21560 [AQU68412.1]; BBN63_11670 [AQU66806.1]; BBN63_31485 [AQU70033.1]; BBN63_23685 [AQU68748.1]; BBN63_27945 [AQU71290.1]; BBN63_14840 [AQU67331.1]; BBN63_12060 [AQU66869.1]; BBN63_21380 [AQU71113.1]; BBN63_09800 [AQU66496.1]; BBN63_22580 [AQU68584.1]; BBN63_17790 [AQU67813.1]; BBN63_21130 [AQU68345.1]; BBN63_21875 [AQU68466.1]; BBN63_21830 [AQU68459.1]; BBN63_32390 (fragment) [AQU70183.1]
GT4 (15): BBN63_24745 [AQU68915.1]; BBN63_29690 [AQU69747.1]; BBN63_23700 [AQU68751.1]; BBN63_18770 [AQU67962.1]; BBN63_27640 [AQU69395.1]; BBN63_02265 [AQU70589.1]; BBN63_27765 [AQU69414.1]; BBN63_20405 [AQU68221.1]; BBN63_23740 [AQU68757.1]; BBN63_20430 [AQU68225.1]; BBN63_25925 [AQU71243.1]; BBN63_21815 [AQU68456.1]; BBN63_29115 [AQU69644.1]; BBN63_03680 [AQU65481.1]; BBN63_21840 [AQU71121.1]
GT8 (1): BBN63_12075 [AQU66872.1]
GT20 (1): BBN63_18985 [AQU67996.1]
GT28 (1): BBN63_26170 [AQU69145.1]
GT35 (1): BBN63_09590 [AQU66464.1]
GT39 (1): BBN63_20740 [AQU68281.1]
GT51 (4): BBN63_33255 [AQU70322.1]; BBN63_14660 [AQU67301.1]; BBN63_16845 [AQU67663.1]; BBN63_22375 [AQU68547.1]
GT81 (1): BBN63_18990 [AQU67997.1]
GT87 (3): BBN63_34140 (fragment) [AQU70462.1]; BBN63_19140 [AQU68023.1]; BBN63_23820 [AQU71180.1]
GT119 (3): BBN63_26165 [AQU71251.1]; BBN63_23570 [AQU68731.1]; BBN63_16610 [AQU67623.1]
GT121 (1): BBN63_20415 [AQU71085.1]
GTnc (5): BBN63_04475 [AQU65604.1]; BBN63_21620 [AQU68422.1]; BBN63_13610 [AQU67124.1]; BBN63_21835 [AQU68460.1]; BBN63_23705 [AQU71177.1]
PL8 (1): BBN63_14395 [AQU67257.1]
PL31 (1): BBN63_02175 [AQU65238.1]
CE1 (1): BBN63_31000 [AQU71364.1]
CE3+CBM13 (1): BBN63_04920 [AQU65681.1]
CE4 (3): BBN63_15615 [AQU67461.1]; BBN63_03540 [AQU65454.1]; BBN63_33670 [AQU70393.1]
CE4+GT2 (1): BBN63_21955 [AQU68480.1]
CE7 (2): BBN63_02015 [AQU65212.1]; BBN63_04145 [AQU65552.1]
CE9 (2): BBN63_18955 [AQU67991.1]; BBN63_30660 [AQU69902.1]
CE14 (3): BBN63_15565 [AQU67452.1]; BBN63_11725 [AQU66816.1]; BBN63_11085 [AQU66709.1]
AA10 (5): BBN63_22600 [AQU68586.1]; BBN63_33305 [AQU70331.1]; BBN63_27840 [AQU69429.1]; BBN63_10655 [AQU66640.1]; BBN63_27305 [AQU69339.1]
CBM2+GH18 (1): BBN63_09985 [AQU66530.1]
CBM2+GH6 (1): BBN63_34120 [AQU70459.1]
CBM3+GHnc (1): BBN63_27845 [AQU69430.1]
CBM5+GH19 (1): BBN63_33130 [AQU70305.1]
CBM6 (6): BBN63_24325 [AQU68853.1]; BBN63_05030 [AQU70673.1]; BBN63_25450 [AQU69031.1]; BBN63_04260 [AQU65569.1]; BBN63_02080 [AQU70582.1]; BBN63_05035 [AQU65700.1]
CBM6+CBM6 (1): BBN63_02085 [AQU65223.1]
CBM13 (1): BBN63_11340 [AQU66751.1]
CBM13+GH19 (1): BBN63_33730 [AQU71442.1]
CBM13+GH62 (1): BBN63_00715 [AQU65001.1]
CBM16+GH18 (2): BBN63_08440 [AQU66276.1]; BBN63_11560 [AQU66788.1]
CBM25+CBM25+GH13 (1): BBN63_33605 [AQU70382.1]
CBM32 (1): BBN63_25445 [AQU69030.1]
CBM32+CBM32+CBM32+GH87 (1): BBN63_07720 [AQU66155.1]
CBM32+CBM32+GH16 (1): BBN63_09040 [AQU66373.1]
CBM32+CBM32+GH87 (1): BBN63_04930 [AQU65683.1]
CBM32+GH55 (1): BBN63_17525 [AQU70992.1]
CBM35 (1): BBN63_18940 [AQU67988.1]
CBM48+GH13 (5): BBN63_06440 [AQU65935.1]; BBN63_09640 [AQU70784.1]; BBN63_06460 [AQU65939.1]; BBN63_09530 [AQU66455.1]; BBN63_03950 [AQU65523.1]
CBM50 (2): BBN63_04395 [AQU65592.1]; BBN63_07195 [AQU66066.1]
CBM50+GHnc (1): BBN63_07080 [AQU66046.1]
CBM67+GH78 (1): BBN63_33555 [AQU70374.1]
CBM67+GH78+CBM67 (1): BBN63_04070 [AQU65542.1]
CBMnc (3): BBN63_23155 [AQU68670.1]; BBN63_31625 [AQU70052.1]; BBN63_31535 [AQU70041.1]
CBMnc+GH92 (1): BBN63_06710 [AQU65982.1]